Organism: Pradoshia eiseniae. Proteins placed by automatic annotation (unreviewed entries).

Sub-pathway: XMP from IMP
Step 1 of 1: IMP dehydrogenase (EC 1.1.1.205). Genes: guaB (CYL18_18660, A0A2S7MV47)
  IMP + NAD(+) + H2O = XMP + NADH + H(+) [RHEA:11708]

Pathway: XMP biosynthesis via de novo pathway (purine metabolism) in Pradoshia eiseniae.
